# Biosynthesis of unsaturated fatty acids - Serratia nevei
KEGG pathway snev01040
Organism: Serratia nevei (Prokaryotes > Bacteria > Enterobacteria > Serratia)
Projected from a reference pathway through KEGG orthologs, so not all of it need apply to this organism.
Class: Metabolism > Lipid metabolism

Reactions:
- Palmitoyl-CoA => Hexadecanoic acid. Palmitoyl-CoA + H2O <=> CoA + Hexadecanoic acid (R01274, EC 3.1.2.2, 3.1.2.20, 3.1.2.-). Catalysed by acyl-CoA thioesterase I: tesA (OI978_01045); acyl-CoA thioesterase II: tesB (OI978_01435); acyl-CoA thioesterase: yciA (OI978_19070).
